Oxidative phosphorylation in Portunus trituberculatus

Class: Energy metabolism. Proteins placed by automatic annotation (unreviewed entries).

Member: cytochrome-c oxidase (EC 7.1.1.9). Genes: COI (Q7Y8X1)
  4 Fe(II)-[cytochrome c] + O2 + 8 H(+)(in) = 4 Fe(III)-[cytochrome c] + 2 H2O + 4 H(+)(out) [RHEA:11436]
Other members. Genes: COX42 (E2C01_000030, A0A5B7CE03), COX7C (E2C01_008468, A0A5B7D1W1), COX5A (E2C01_016959, A0A5B7DQK2), COX6A (E2C01_047615, A0A5B7G828)
